# Chromatin organisation > chromatin structure > DNA bending

Organism: Panicum hallii
Source: MapMan bin assignment (PLAZA 5.0)

Chromatin organisation > chromatin structure > DNA bending > architectural protein (HMG-B) (7):
Pahal.1G118700 Pahal.1G176200 Pahal.1G342900 Pahal.2G358600 Pahal.4G005800 Pahal.5G215400 Pahal.6G000800

Identifier: 12.1.3
Parent bin: Chromatin organisation > chromatin structure
Child terms with annotated genes: Chromatin organisation > chromatin structure > DNA bending > architectural protein (HMG-B) (7)
